Pathway: Oxidative phosphorylation - Xanthomonas perforans
KEGG pathway xpe00190
Organism: Xanthomonas perforans (Prokaryotes > Bacteria > other Gammaproteobacteria > Xanthomonas)
The steps and any description are KEGG's general ones. This genome's genes are matched to them by orthology.
Class: Metabolism > Energy metabolism

## Reactions
  Succinate + Quinone => Fumarate + Hydroquinone. Quinone + Succinate <=> Hydroquinone + Fumarate (R02164, EC 1.3.5.1). Catalysed by succinate dehydrogenase flavoprotein subunit: BJD13_05325; succinate dehydrogenase iron-sulfur subunit: BJD13_05335; succinate dehydrogenase cytochrome b subunit: BJD13_05315; succinate dehydrogenase membrane anchor subunit: BJD13_05320.
  Ubiquinone + NADH + H+ => Ubiquinol + NAD+. Ubiquinone + NADH + H+ + 4 H+ <=> Ubiquinol + NAD+ + 4 H+ (R11945, EC 7.1.1.2). Catalysed by NADH-quinone oxidoreductase subunit A: BJD13_03130; NADH-quinone oxidoreductase subunit B: BJD13_03135; NADH-quinone oxidoreductase subunit C: BJD13_03140; NADH-quinone oxidoreductase subunit D: BJD13_03145; NADH-quinone oxidoreductase subunit E: BJD13_03150; NADH-quinone oxidoreductase subunit F: BJD13_03155; NADH-quinone oxidoreductase subunit G: BJD13_03160; NADH-quinone oxidoreductase subunit H: BJD13_03165; NADH-quinone oxidoreductase subunit I: BJD13_03170; NADH-quinone oxidoreductase subunit J: BJD13_03175; NADH-quinone oxidoreductase subunit K: BJD13_03180; NADH-quinone oxidoreductase subunit L: BJD13_03185; NADH-quinone oxidoreductase subunit M: BJD13_03190; NADH-quinone oxidoreductase subunit N: BJD13_03195.

## Other genes on the map
  BJD13_19815: FAD-dependent oxidoreductase [K03885; EC 1.6.5.9]
  BJD13_04245: ubiquinol-cytochrome c reductase iron-sulfur subunit [K00411; EC 7.1.1.8]
  BJD13_04250: cytochrome b [K00412]
  BJD13_04255: cytochrome c1 [K00413]
  BJD13_19555: protoheme IX farnesyltransferase [K02257; EC 2.5.1.141]
  BJD13_10335: cytochrome o ubiquinol oxidase subunit IV [K02300]
  BJD13_19530: cytochrome c oxidase subunit 3 [K02276; EC 7.1.1.9]
  BJD13_19520: cytochrome c oxidase subunit I [K02274; EC 7.1.1.9]
  BJD13_19515: cytochrome c oxidase subunit II [K02275; EC 7.1.1.9]
  BJD13_19525: cytochrome c oxidase assembly protein [K02258]
  BJD13_19550: heme A synthase [K02259; EC 1.17.99.9]
  BJD13_10340: cytochrome o ubiquinol oxidase subunit III [K02299]
  BJD13_10345: cytochrome o ubiquinol oxidase subunit I [K02298; EC 7.1.1.3]
  BJD13_10350: ubiquinol oxidase subunit II [K02297; EC 7.1.1.3]
  BJD13_20485: cytochrome ubiquinol oxidase subunit I [K00425; EC 7.1.1.7]
  BJD13_04725: cytochrome d terminal oxidase subunit 1 [K00425; EC 7.1.1.7]
  BJD13_01720: cytochrome ubiquinol oxidase subunit I [K00425; EC 7.1.1.7]
  BJD13_20480: cytochrome d ubiquinol oxidase subunit II [K00426; EC 7.1.1.7]
  BJD13_04720: cytochrome d ubiquinol oxidase subunit II [K00426; EC 7.1.1.7]
  BJD13_01725: cytochrome d ubiquinol oxidase subunit II [K00426; EC 7.1.1.7]
  BJD13_04715: cyd operon protein YbgT [K00424; EC 7.1.1.7]
  BJD13_08190: cytochrome C [K08738]
  BJD13_20905: F0F1 ATP synthase subunit alpha [K02111; EC 7.1.2.2, 7.2.2.1]
  BJD13_20915: F0F1 ATP synthase subunit beta [K02112; EC 7.1.2.2, 7.2.2.1]
  BJD13_20910: F0F1 ATP synthase subunit gamma [K02115]
  BJD13_20900: F0F1 ATP synthase subunit delta [K02113]
  BJD13_20920: F0F1 ATP synthase subunit epsilon [K02114]
  BJD13_20885: F0F1 ATP synthase subunit A [K02108]
  BJD13_20895: F0F1 ATP synthase subunit B [K02109]
  BJD13_20890: ATP F0F1 synthase subunit C [K02110]
  BJD13_21945: inorganic pyrophosphatase [K01507; EC 3.6.1.1]
  BJD13_11565: RNA degradosome polyphosphate kinase [K00937; EC 2.7.4.1]
  BJD13_12090: polyphosphate kinase 2 [K22468; EC 2.7.4.34]

## Modules complete in this genome
  Cytochrome bd ubiquinol oxidase (M00153)
  NADH:quinone oxidoreductase, prokaryotes (M00144)
  Succinate dehydrogenase, prokaryotes (M00149)
  Cytochrome bc1 complex respiratory unit (M00151)
  Cytochrome c oxidase, prokaryotes (M00155)
  Cytochrome o ubiquinol oxidase (M00417)
  F-type ATPase, prokaryotes and chloroplasts (M00157)
